S-adenosyl-L-methionine biosynthesis in Halovulum marinum

Class: Amino-acid biosynthesis. Proteins placed by automatic annotation (unreviewed entries).

Sub-pathway: S-adenosyl-L-methionine from L-methionine
Step 1 of 1: methionine adenosyltransferase (EC 2.5.1.6). Genes: metK (GE300_13535, A0A6L5Z228)
  L-methionine + ATP + H2O = S-adenosyl-L-methionine + phosphate + diphosphate [RHEA:21080]
